Pathway: Lysine degradation - Glycine soja (wild soybean)
KEGG pathway gsj00310
Organism: Glycine soja (wild soybean) (Eukaryotes > Plants > Eudicots > Pea family)
Derived from the reference map by orthology, which does not show that the pathway is active here.
Class: Metabolism > Amino acid metabolism

Reactions:
- Crotonoyl-CoA => (S)-3-Hydroxybutanoyl-CoA. (S)-3-Hydroxybutanoyl-CoA <=> Crotonoyl-CoA + H2O (R03026, EC 4.2.1.17). Catalysed by enoyl-CoA hydratase: 114419959.
- Acetoacetyl-CoA => Acetyl-CoA. 2 Acetyl-CoA <=> CoA + Acetoacetyl-CoA (R00238, EC 2.3.1.9). Catalysed by acetyl-CoA C-acetyltransferase: 114385080, 114392730, 114403775, 114420245.
- L-Lysine => N6-(L-1,3-Dicarboxypropyl)-L-lysine. N6-(L-1,3-Dicarboxypropyl)-L-lysine + NADP+ + H2O <=> L-Lysine + 2-Oxoglutarate + NADPH + H+ (R00716, EC 1.5.1.8). Catalysed by alpha-aminoadipic semialdehyde synthase: 114381717, 114393744.
- N6-(L-1,3-Dicarboxypropyl)-L-lysine <=> L-2-Aminoadipate 6-semialdehyde. N6-(L-1,3-Dicarboxypropyl)-L-lysine + NAD+ + H2O <=> L-Glutamate + L-2-Aminoadipate 6-semialdehyde + NADH + H+ (R02313, EC 1.5.1.9). Catalysed by alpha-aminoadipic semialdehyde synthase: 114381717, 114393744.
- L-2-Aminoadipate 6-semialdehyde => L-2-Aminoadipate. L-2-Aminoadipate 6-semialdehyde + NAD+ + H2O <=> L-2-Aminoadipate + NADH + H+ (R03102, EC 1.2.1.31). Catalysed by aldehyde dehydrogenase family 7 member A1: 114367858, 114386830.
- L-2-Aminoadipate 6-semialdehyde => L-2-Aminoadipate. L-2-Aminoadipate 6-semialdehyde + NADP+ + H2O <=> L-2-Aminoadipate + NADPH + H+ (R03103, EC 1.2.1.31). Catalysed by aldehyde dehydrogenase family 7 member A1: 114367858, 114386830.
- [Dihydrolipoyllysine-residue succinyltransferase] S-glutaryldihydrolipoyllysine => Glutaryl-CoA. Glutaryl-CoA + Enzyme N6-(dihydrolipoyl)lysine <=> CoA + [Dihydrolipoyllysine-residue succinyltransferase] S-glutaryldihydrolipoyllysine (R02571, EC 2.3.1.61). Catalysed by 2-oxoglutarate dehydrogenase E2 component (dihydrolipoamide succinyltransferase): 114384874, 114402408.
- Enzyme N6-(dihydrolipoyl)lysine => Enzyme N6-(lipoyl)lysine. Enzyme N6-(dihydrolipoyl)lysine + NAD+ <=> Enzyme N6-(lipoyl)lysine + NADH + H+ (R07618, EC 1.8.1.4). Catalysed by dihydrolipoyl dehydrogenase: 114367743, 114388466, 114392256, 114394030, 114419928, 114419982.
- L-Pipecolate => (S)-2,3,4,5-Tetrahydropyridine-2-carboxylate. L-Pipecolate + Oxygen <=> (S)-2,3,4,5-Tetrahydropyridine-2-carboxylate + Hydrogen peroxide (R02204, EC 1.5.3.7). Catalysed by sarcosine oxidase / L-pipecolate oxidase: 114409050.
- Protein lysine => Protein N6-methyl-L-lysine. Protein lysine + S-Adenosyl-L-methionine <=> Protein N6-methyl-L-lysine + S-Adenosyl-L-homocysteine (R03875, EC 2.1.1.354, 2.1.1.355, 2.1.1.356, 2.1.1.357, 2.1.1.368, 2.1.1.369, 2.1.1.60). Catalysed by [histone H3]-lysine9 N-trimethyltransferase EHMT: 114390873, 114398360, 114402488, 114419133, 114423328; [histone H3]-lysine4/36 N-trimethyltransferase SMYD: 114410455; [histone H3]-lysine27 N-trimethyltransferase EZH2: 114370487, 114378397; [histone H3]-lysine36 N-dimethyltransferase SETMAR: 114401245; calmodulin-lysine N-methyltransferase: 114381465, 114389922; [histone H3]-lysine4 N-trimethyltransferase ATXR3: 114372875, 114378173, 114379448, 114417281; [histone H3]-lysine9 N-dimethyltransferase: 114376752, 114387982, 114399929, 114406575, 114409426; [histone H3]-lysine27 N-methyltransferase: 114385475, 114395530, 114410106.
- Protein N6-methyl-L-lysine => Protein N6,N6-dimethyl-L-lysine. S-Adenosyl-L-methionine + Protein N6-methyl-L-lysine <=> S-Adenosyl-L-homocysteine + Protein N6,N6-dimethyl-L-lysine (R04866, EC 2.1.1.354, 2.1.1.355, 2.1.1.356, 2.1.1.357, 2.1.1.368, 2.1.1.60). Catalysed by [histone H3]-lysine9 N-trimethyltransferase EHMT: 114390873, 114398360, 114402488, 114419133, 114423328; [histone H3]-lysine4/36 N-trimethyltransferase SMYD: 114410455; [histone H3]-lysine27 N-trimethyltransferase EZH2: 114370487, 114378397; [histone H3]-lysine36 N-dimethyltransferase SETMAR: 114401245; calmodulin-lysine N-methyltransferase: 114381465, 114389922; [histone H3]-lysine4 N-trimethyltransferase ATXR3: 114372875, 114378173, 114379448, 114417281; [histone H3]-lysine9 N-dimethyltransferase: 114376752, 114387982, 114399929, 114406575, 114409426.
- Protein N6,N6-dimethyl-L-lysine => Protein N6,N6,N6-trimethyl-L-lysine. S-Adenosyl-L-methionine + Protein N6,N6-dimethyl-L-lysine <=> S-Adenosyl-L-homocysteine + Protein N6,N6,N6-trimethyl-L-lysine (R04867, EC 2.1.1.354, 2.1.1.355, 2.1.1.356, 2.1.1.60). Catalysed by [histone H3]-lysine9 N-trimethyltransferase EHMT: 114390873, 114398360, 114402488, 114419133, 114423328; [histone H3]-lysine4/36 N-trimethyltransferase SMYD: 114410455; [histone H3]-lysine27 N-trimethyltransferase EZH2: 114370487, 114378397; calmodulin-lysine N-methyltransferase: 114381465, 114389922; [histone H3]-lysine4 N-trimethyltransferase ATXR3: 114372875, 114378173, 114379448, 114417281.
- 4-Trimethylammoniobutanal => 4-Trimethylammoniobutanoate. 4-Trimethylammoniobutanal + NAD+ + H2O <=> 4-Trimethylammoniobutanoate + NADH + H+ (R03283, EC 1.2.1.3). Catalysed by aldehyde dehydrogenase (NAD+): 114372871, 114374306, 114375692, 114379111, 114380160, 114380766, 114381773, 114383616, 114386778, 114389384, 114393880, 114396613, 114409982, 114410409, 114415421, 114416464, 114420931, 114423167; aldehyde dehydrogenase family 7 member A1: 114367858, 114386830.
